# Protein translocation > chloroplast > thylakoid membrane SRP insertion system > TIC-to-SRP handover factor (LTD)

Organism: Chenopodium quinoa
Source: MapMan bin assignment (PLAZA 5.0)

Genes assigned to this bin (2):
- AUR62015702
- LOC110721002 (protein LHCP TRANSLOCATION DEFECT-like)

Identifier: 23.1.7.1
Parent bin: Protein translocation > chloroplast > thylakoid membrane SRP insertion system
